Entner-Doudoroff pathway in Paraburkholderia acidiphila

Class: Carbohydrate metabolism. Proteins placed by automatic annotation (unreviewed entries).

Member: phosphogluconate dehydratase (EC 4.2.1.12). Genes: edd (FAZ97_01995, A0A7Z2G216)
  6-phospho-D-gluconate = 2-dehydro-3-deoxy-6-phospho-D-gluconate + H2O [RHEA:17277]
